# Fructose and mannose metabolism - Pelagerythrobacter marinus
KEGG pathway pmas00051
Organism: Pelagerythrobacter marinus (Prokaryotes > Bacteria > Alphaproteobacteria > Pelagerythrobacter)
Projected from a reference pathway through KEGG orthologs, so not all of it need apply to this organism.
Only part of this genome's gene assignments is listed here.
Class: Metabolism > Carbohydrate metabolism

## GDP-Man biosynthesis, Fru-6P => GDP-Man (module M01000, complete in this genome)
1. D-Fructose 6-phosphate <=> D-Mannose 6-phosphate. D-Mannose 6-phosphate <=> D-Fructose 6-phosphate (R00772, EC 5.3.1.8). Catalysed by mannose-6-phosphate isomerase: NCF86_00725.
2. D-Mannose 6-phosphate <=> D-Mannose 1-phosphate (R01818, EC 5.4.2.8). Catalysed by phosphomannomutase: NCF86_12270.
3. D-Mannose 1-phosphate => GDP-mannose. GTP + D-Mannose 1-phosphate <=> Diphosphate + GDP-mannose (R00885, EC 2.7.7.13). Catalysed by mannose-1-phosphate guanylyltransferase: NCF86_00720.

## Further reactions
* D-Fructose 1,6-bisphosphate => D-Fructose 6-phosphate. D-Fructose 1,6-bisphosphate + H2O <=> D-Fructose 6-phosphate + Orthophosphate (R00762, EC 3.1.3.11). Catalysed by fructose-1,6-bisphosphatase II / sedoheptulose-1,7-bisphosphatase: glpX (NCF86_12215).
* D-Fructose 1,6-bisphosphate <=> D-Glyceraldehyde 3-phosphate. D-Fructose 1,6-bisphosphate <=> Glycerone phosphate + D-Glyceraldehyde 3-phosphate (R01068, EC 4.1.2.13). Catalysed by fructose-bisphosphate aldolase, class I: NCF86_06165; fructose-bisphosphate aldolase, class II: fbaA (NCF86_16645).
* D-Glyceraldehyde 3-phosphate <=> Glycerone phosphate (R01015, EC 5.3.1.1). Catalysed by triosephosphate isomerase (TIM): tpiA (NCF86_03205).
* D-Fructose 1-phosphate <=> Glycerone phosphate + D-Glyceraldehyde (R02568, EC 4.1.2.13). Catalysed by fructose-bisphosphate aldolase, class I: NCF86_06165; fructose-bisphosphate aldolase, class II: fbaA.
* D-Fructose => D-Fructose 1-phosphate. Protein N(pi)-phospho-L-histidine + D-Fructose <=> Protein histidine + D-Fructose 1-phosphate (R03232, EC 2.7.1.202). Catalysed by fructose PTS system EIIBC or EIIC component: NCF86_15705.
* D-Mannose => D-Mannose 6-phosphate. Protein N(pi)-phospho-L-histidine + D-Mannose <=> Protein histidine + D-Mannose 6-phosphate (R02630, EC 2.7.1.191). Catalysed by mannose PTS system EIIA component: NCF86_07655.
* D-Allose 6-phosphate <=> D-Allulose 6-phosphate (R09030, EC 5.3.1.6). Catalysed by ribose 5-phosphate isomerase B: rpiB (NCF86_05085).
* D-Allulose 6-phosphate <=> D-Fructose 6-phosphate (R09031, EC 5.1.3.-). Catalysed by D-allulose-6-phosphate 3-epimerase: alsE (NCF86_17020).

## Modules complete in this genome
* GDP-Man biosynthesis, Fru-6P => GDP-Man (M01000)
